Thiamine diphosphate biosynthesis in Flintibacter hominis

Class: Cofactor biosynthesis. Proteins placed by automatic annotation (unreviewed entries).

Sub-pathway: 4-methyl-5-(2-phosphoethyl)-thiazole from 5-(2-hydroxyethyl)-4-methylthiazole
Step 1 of 1: hydroxyethylthiazole kinase (EC 2.7.1.50). Genes: thiM (H8S11_12030, A0A8J6JBL7)
  5-(2-hydroxyethyl)-4-methylthiazole + ATP = 4-methyl-5-(2-phosphooxyethyl)-thiazole + ADP + H(+) [RHEA:24212]

Sub-pathway: thiamine phosphate from 4-amino-2-methyl-5-diphosphomethylpyrimidine and 4-methyl-5-(2-phosphoethyl)-thiazole
Step 1 of 1: thiamine phosphate synthase (EC 2.5.1.3). Genes: thiE (H8S11_12025, A0A8J6JAS1)
  4-methyl-5-(2-phosphooxyethyl)-thiazole + 4-amino-2-methyl-5-(diphosphooxymethyl)pyrimidine + H(+) = thiamine phosphate + diphosphate [RHEA:22328]
  2-(2-carboxy-4-methylthiazol-5-yl)ethyl phosphate + 4-amino-2-methyl-5-(diphosphooxymethyl)pyrimidine + 2 H(+) = thiamine phosphate + CO2 + diphosphate [RHEA:47848]
  2-[(2R,5Z)-2-carboxy-4-methylthiazol-5(2H)-ylidene]ethyl phosphate + 4-amino-2-methyl-5-(diphosphooxymethyl)pyrimidine + 2 H(+) = thiamine phosphate + CO2 + diphosphate [RHEA:47844]

Not placed at a step:
Member: tRNA uracil 4-sulfurtransferase (EC 2.8.1.4). Genes: thiI (H8S11_01245, A0A8J6J6S9)
  [ThiI sulfur-carrier protein]-S-sulfanyl-L-cysteine + a uridine in tRNA + 2 reduced [2Fe-2S]-[ferredoxin] + ATP + H(+) = [ThiI sulfur-carrier protein]-L-cysteine + a 4-thiouridine in tRNA + 2 oxidized [2Fe-2S]-[ferredoxin] + AMP + diphosphate [RHEA:24176]
  [ThiS sulfur-carrier protein]-C-terminal Gly-Gly-AMP + S-sulfanyl-L-cysteinyl-[cysteine desulfurase] + AH2 = [ThiS sulfur-carrier protein]-C-terminal-Gly-aminoethanethioate + L-cysteinyl-[cysteine desulfurase] + A + AMP + 2 H(+) [RHEA:43340]
Member: aminopyrimidine aminohydrolase (EC 3.5.99.2). Genes: H8S11_12000 (A0A8J6M8Z7)
  4-amino-5-aminomethyl-2-methylpyrimidine + H2O = 4-amino-5-hydroxymethyl-2-methylpyrimidine + NH4(+) [RHEA:31799]
  thiamine + H2O = 5-(2-hydroxyethyl)-4-methylthiazole + 4-amino-5-hydroxymethyl-2-methylpyrimidine + H(+) [RHEA:17509]
